Organism: Paenibacillus spiritus. Proteins placed by automatic annotation (unreviewed entries).

Sub-pathway: 5-phospho-alpha-D-ribose 1-diphosphate from D-ribose 5-phosphate (route I)
Step 1 of 1: ribose-phosphate diphosphokinase (EC 2.7.6.1). Genes: prs (F4V43_12805, A0A5J5G9T8)
  D-ribose 5-phosphate + ATP = 5-phospho-alpha-D-ribose 1-diphosphate + AMP + H(+) [RHEA:15609]

Not placed at a step:
Member: phosphopentomutase (EC 5.4.2.7). Genes: deoB (F4V43_02815, A0A5J5GGV4)
  2-deoxy-alpha-D-ribose 1-phosphate = 2-deoxy-D-ribose 5-phosphate [RHEA:27658]
  alpha-D-ribose 1-phosphate = D-ribose 5-phosphate [RHEA:18793]

Pathway: 5-phospho-alpha-D-ribose 1-diphosphate biosynthesis (metabolic intermediate biosynthesis) in Paenibacillus spiritus.
